A KEGG organism pathway
Organism: Opitutus terrae (Prokaryotes > Bacteria > Verrucomicrobiota > Opitutus)
Projected from a reference pathway through KEGG orthologs, so not all of it need apply to this organism.

Reaction sequence 1:
(1) L-Glutamate => N-Acetyl-L-glutamate. Acetyl-CoA + L-Glutamate <=> CoA + N-Acetyl-L-glutamate (R00259, EC 2.3.1.1). Catalysed by amino-acid N-acetyltransferase: Oter_1591; glutamate N-acetyltransferase / amino-acid N-acetyltransferase: Oter_0692; amino-acid N-acetyltransferase: Oter_2793.
(2) N-Acetyl-L-glutamate => N-Acetyl-L-glutamate 5-phosphate. ATP + N-Acetyl-L-glutamate <=> ADP + N-Acetyl-L-glutamate 5-phosphate (R02649, EC 2.7.2.8). Catalysed by acetylglutamate kinase: Oter_0691.
(3) N-Acetyl-L-glutamate 5-phosphate => N-Acetyl-L-glutamate 5-semialdehyde. N-Acetyl-L-glutamate 5-semialdehyde + Orthophosphate + NADP+ <=> N-Acetyl-L-glutamate 5-phosphate + NADPH + H+ (R03443, EC 1.2.1.38). Catalysed by N-acetyl-gamma-glutamyl-phosphate reductase: Oter_0695.
(4) N-Acetyl-L-glutamate 5-semialdehyde => N-Acetylornithine. N-Acetylornithine + 2-Oxoglutarate <=> N-Acetyl-L-glutamate 5-semialdehyde + L-Glutamate (R02283, EC 2.6.1.11). Catalysed by acetylornithine/N-succinyldiaminopimelate aminotransferase: Oter_0690.
(5) N-Acetylornithine => L-Ornithine. N-Acetylornithine + H2O <=> Acetate + L-Ornithine (R00669, EC 3.5.1.16). Catalysed by acetylornithine deacetylase: Oter_2918. Alternatively: N-Acetylornithine + L-Glutamate <=> L-Ornithine + N-Acetyl-L-glutamate (R02282, EC 2.3.1.35). Catalysed by glutamate N-acetyltransferase / amino-acid N-acetyltransferase: Oter_0692.

Reaction sequence 2:
(1) Carbamoyl phosphate + L-Ornithine => L-Citrulline. Carbamoyl phosphate + L-Ornithine <=> Orthophosphate + L-Citrulline (R01398, EC 2.1.3.3). Catalysed by ornithine carbamoyltransferase: Oter_0689.
(2) L-Citrulline + L-Aspartate => N-(L-Arginino)succinate. ATP + L-Citrulline + L-Aspartate <=> AMP + Diphosphate + N-(L-Arginino)succinate (R01954, EC 6.3.4.5). Catalysed by argininosuccinate synthase: Oter_0688.
(3) N-(L-Arginino)succinate => L-Arginine + Fumarate. N-(L-Arginino)succinate <=> Fumarate + L-Arginine (R01086, EC 4.3.2.1). Catalysed by argininosuccinate lyase: Oter_4045.

Reaction sequence 3 (genes listed for only part of it):
(1) Ammonia => L-Glutamine. ATP + L-Glutamate + Ammonia <=> ADP + Orthophosphate + L-Glutamine (R00253, EC 6.3.1.2). Catalysed by glutamine synthetase: Oter_4568.
(2) L-Glutamine => Carbamoyl phosphate. 2 ATP + L-Glutamine + HCO3- + H2O <=> 2 ADP + Orthophosphate + L-Glutamate + Carbamoyl phosphate (R00575, EC 6.3.5.5). Catalysed by carbamoyl-phosphate synthase large subunit: Oter_0679, Oter_4534; carbamoyl-phosphate synthase small subunit: Oter_1915.
(3) Carbamoyl phosphate => L-Citrulline. Reaction R01398 (Oter_0689), as in step 1 of reaction sequence 2.
(4) L-Citrulline => N-(L-Arginino)succinate. Reaction R01954 (Oter_0688), as in step 2 of reaction sequence 2.
(5) N-(L-Arginino)succinate => L-Arginine. Reaction R01086 (Oter_4045), as in step 3 of reaction sequence 2.
(6) L-Arginine => CO2 + Ammonia. Reaction R13308. No gene is listed for this step.

Further reactions:
* N-Acetyl-L-citrulline => L-Citrulline. N-Acetyl-L-citrulline + H2O <=> Acetate + L-Citrulline (R09107, EC 3.5.1.16). Catalysed by acetylornithine deacetylase: Oter_2918.
* L-Glutamate <=> Ammonia. L-Glutamate + NAD+ + H2O <=> 2-Oxoglutarate + Ammonia + NADH + H+ (R00243, EC 1.4.1.3). Catalysed by glutamate dehydrogenase (NAD(P)+): Oter_3619.
* L-Glutamate <=> Ammonia. L-Glutamate + NADP+ + H2O <=> 2-Oxoglutarate + Ammonia + NADPH + H+ (R00248, EC 1.4.1.3, 1.4.1.4). Catalysed by glutamate dehydrogenase (NAD(P)+): Oter_3619; glutamate dehydrogenase (NADP+): Oter_0818.
* L-Glutamine => Ammonia. L-Glutamine + H2O <=> L-Glutamate + Ammonia (R00256, EC 6.3.5.5). Catalysed by carbamoyl-phosphate synthase large subunit: Oter_0679, Oter_4534; carbamoyl-phosphate synthase small subunit: Oter_1915.
* Urea => Ammonia + HCO3-. Urea + 2 H2O <=> HCO3- + 2 Ammonia (R13420, EC 3.5.1.5). Catalysed by urease subunit alpha: Oter_4222; urease subunit beta: Oter_4223; urease subunit gamma: Oter_4224.
* 2-Oxoglutarate => L-Glutamate. L-Aspartate + 2-Oxoglutarate <=> Oxaloacetate + L-Glutamate (R00355, EC 2.6.1.1). Catalysed by aspartate aminotransferase: Oter_3740.

Name of this pathway: Arginine biosynthesis - Opitutus terrae
KEGG pathway ote00220
Class: Metabolism > Amino acid metabolism

Modules complete in this genome:
* Ornithine biosynthesis, glutamate => ornithine (M00028)
* Arginine biosynthesis, ornithine => arginine (M00844)
